Acetyl-CoA biosynthesis in Companilactobacillus halodurans

Class: Metabolic intermediate biosynthesis. Proteins placed by automatic annotation (unreviewed entries).

Sub-pathway: acetyl-CoA from acetate
Step 1 of 2: acetate kinase (EC 2.7.2.1). Genes: ackA (FHL05_08085, A0A5P0ZR06), ackA (FHL05_08150, A0A5P0ZR18), ackA (FHL05_09490, A0A5P0ZSI1), ackA (FHL05_07665, A0A5P0ZXY5)
  acetate + ATP = acetyl phosphate + ADP [RHEA:11352]
